UDP-N-acetyl-alpha-D-glucosamine biosynthesis in Clostridium cavendishii DSM 21758

Class: Nucleotide-sugar biosynthesis. Proteins placed by automatic annotation (unreviewed entries).

Sub-pathway: UDP-N-acetyl-alpha-D-glucosamine from N-acetyl-alpha-D-glucosamine 1-phosphate
Step 1 of 1: UDP-N-acetylglucosamine diphosphorylase (EC 2.7.7.23); glucosamine-1-phosphate N-acetyltransferase (EC 2.3.1.157). Genes: glmU (SAMN02745163_03083, A0A1M6P9U5)
  N-acetyl-alpha-D-glucosamine 1-phosphate + UTP + H(+) = UDP-N-acetyl-alpha-D-glucosamine + diphosphate [RHEA:13509]
  alpha-D-glucosamine 1-phosphate + acetyl-CoA = N-acetyl-alpha-D-glucosamine 1-phosphate + CoA + H(+) [RHEA:13725]
